Organism: Pandoraea aquatica. Proteins placed by automatic annotation (unreviewed entries).

Sub-pathway: (R)-lactate from methylglyoxal
Step 2 of 2: hydroxyacylglutathione hydrolase (EC 3.1.2.6). Genes: gloB (PAQ31011_03499, A0A5E4WTX4)
  an S-(2-hydroxyacyl)glutathione + H2O = a 2-hydroxy carboxylate + glutathione + H(+) [RHEA:21864]

Pathway: methylglyoxal degradation (secondary metabolite metabolism) in Pandoraea aquatica.
